Gut microbiome atlas model msp_0009: Vitamin B6 metabolism
Organism: [Clostridium] bolteae (metagenomic species pangenome msp_0009)
9 reactions.
The model file names no subsystems; reactions are grouped by the subsystem or pathway that their identifiers have in BiGG, VMH, KEGG or MetaCyc, so a group may be only a fragment of its pathway.

- ATP + Pyridoxal => ADP + Pyridoxal phosphate in the cytosol. ATP:pyridoxal 5'-phosphotransferase (EC 2.7.1.35), no gene assigned.
- NADPH + H+ + Pyridoxal => NADP + Pyridoxol in the cytosol. Pyridoxine:NADP+ 4-oxidoreductase (EC 1.1.1.65), no gene assigned.
- ATP + Pyridoxol => ADP + Pyridoxine phosphate in the cytosol. ATP:pyridoxal 5'-phosphotransferase (EC 2.7.1.35), no gene assigned.
- ATP + PM => ADP + Pyridoxamine phosphate in the cytosol. ATP:pyridoxal 5'-phosphotransferase (EC 2.7.1.35), no gene assigned.
- H2O + 4-Pyridoxolactone => H+ + 4-Pyridoxate in the cytosol. 4-Pyridoxolactone lactonohydrolase (EC 3.1.1.27), no gene assigned.
- 2-Oxoglutarate + 4-(Phosphonooxy)-threonine <=> L-Glutamate + 2-Oxo-3-hydroxy-4-phosphobutanoate in the cytosol. O-Phospho-4-hydroxy-L-threonine:2-oxoglutarate aminotransferase (EC 2.6.1.52), no gene assigned.
- H2O + 4-(Phosphonooxy)-threonine => Phosphate + H+ + 4-Hydroxy-L-threonine in the cytosol. O-Phospho-4-hydroxy-L-threonine phospho-lyase (adding water) (EC 4.2.3.1), no gene assigned.
- NAD + 4-(Phosphonooxy)-threonine <=> NADH + H+ + 2-Amino-3-oxo-4-phosphonooxybutyrate in the cytosol. NAD-dependent threonine 4-phosphate dehydrogenase (EC 1.1.1.262), no gene assigned.
- H+ + 2-Amino-3-oxo-4-phosphonooxybutyrate => CO2 + 3-Amino-2-oxopropyl phosphate in the cytosol. rxn05116, no gene assigned.